Protein glycosylation in Crotophaga sulcirostris

Class: Protein modification. Proteins placed by automatic annotation (unreviewed entries).

Member: alpha-1,3-mannosyl-glycoprotein 2-beta-N-acetylglucosaminyltransferase (EC 2.4.1.101). Genes: Mgat1 (CROSUL_R14764, A0A7K5IB84)
  N(4)-(alpha-D-Man-(1->3)-[alpha-D-Man-(1->3)-[alpha-D-Man-(1->6)]-alpha-D-Man-(1->6)]-beta-D-Man-(1->4)-beta-D-GlcNAc-(1->4)-beta-D-GlcNAc)-L-asparaginyl-[protein] (N-glucan mannose isomer 5A1,2) + UDP-N-acetyl-alpha-D-glucosamine = N(4)-{beta-D-GlcNAc-(1->2)-alpha-D-Man-(1->3)-[alpha-D-Man-(1->3)-[alpha-D-Man-(1->6)]-alpha-D-Man-(1->6)]-beta-D-Man-(1->4)-beta-D-GlcNAc-(1->4)-beta-D-GlcNAc}-L-asparaginyl-[protein] + UDP + H(+) [RHEA:11456]
Member: D-ribitol-5-phosphate cytidylyltransferase (EC 2.7.7.40). Genes: Ispd (CROSUL_R13470, A0A7K5HB09)
  D-ribitol 5-phosphate + CTP + H(+) = CDP-L-ribitol + diphosphate [RHEA:12456]
  D-ribulose 5-phosphate + CTP + H(+) = CDP-D-ribulose + diphosphate [RHEA:53612]
  D-ribose 5-phosphate + CTP + H(+) = CDP-D-ribose + diphosphate [RHEA:53872]
Member: alpha-1,6-mannosyl-glycoprotein 2-beta-N-acetylglucosaminyltransferase (EC 2.4.1.143). Genes: Mgat2 (CROSUL_R14656, A0A7K5H918)
  an N(4)-{beta-D-GlcNAc-(1->2)-alpha-D-Man-(1->3)-[alpha-D-Man-(1->6)]-beta-D-Man-(1->4)-beta-D-GlcNAc-(1->4)-beta-D-GlcNAc}-L-asparaginyl-[protein] + UDP-N-acetyl-alpha-D-glucosamine = N(4)-{beta-D-GlcNAc-(1->2)-alpha-D-Man-(1->3)-[beta-D-GlcNAc-(1->2)-alpha-D-Man-(1->6)]-beta-D-Man-(1->4)-beta-D-GlcNAc-(1->4)-beta-D-GlcNAc}-L-asparaginyl-[protein] + UDP + H(+) [RHEA:12941]
Member: glycoprotein 6-alpha-L-fucosyltransferase (EC 2.4.1.68). Genes: Fut8 (CROSUL_R02872, A0A7K5I5I8)
  N(4)-{beta-D-GlcNAc-(1->2)-alpha-D-Man-(1->3)-[beta-D-GlcNAc-(1->2)-alpha-D-Man-(1->6)]-beta-D-Man-(1->4)-beta-D-GlcNAc-(1->4)-beta-D-GlcNAc}-L-asparaginyl-[protein] + GDP-beta-L-fucose = an N(4)-{beta-D-GlcNAc-(1->2)-alpha-D-Man-(1->3)-[beta-D-GlcNAc-(1->2)-alpha-D-Man-(1->6)]-beta-D-Man-(1->4)-beta-D-GlcNAc-(1->4)-[alpha-L-Fuc-(1->6)]-beta-D-GlcNAc}-L-asparaginyl-[protein] + GDP + H(+) [RHEA:12985]
Member: UDP-N-acetylglucosamine--dolichyl-phosphate N-acetylglucosaminephosphotransferase (EC 2.7.8.15). Genes: Dpagt1 (CROSUL_R13703, A0A7K5HZH0)
  a di-trans,poly-cis-dolichyl phosphate + UDP-N-acetyl-alpha-D-glucosamine = an N-acetyl-alpha-D-glucosaminyl-diphospho-di-trans,poly-cis-dolichol + UMP [RHEA:13289]
Member: dolichyldiphosphatase (EC 3.6.1.43). Genes: Dolpp1 (CROSUL_R09170, A0A7K5HS75)
  a di-trans,poly-cis-dolichyl diphosphate + H2O = a di-trans,poly-cis-dolichyl phosphate + phosphate + H(+) [RHEA:14385]
Member: N-acetylgalactosaminide beta-1,3-galactosyltransferase (EC 2.4.1.122). Genes: C1galt1 (CROSUL_R10621, A0A7K5HBS6)
  an N-acetyl-alpha-D-galactosaminyl derivative + UDP-alpha-D-galactose = a beta-D-galactosyl-(1->3)-N-acetyl-alpha-D-galactosaminyl derivative + UDP + H(+) [RHEA:15621]
Member: alpha-1,6-mannosyl-glycoprotein 6-beta-N-acetylglucosaminyltransferase (EC 2.4.1.155). Genes: Mgat5 (CROSUL_R01876, A0A7K5HKR3), Mgat5b (CROSUL_R03358, A0A7K5HUZ9)
  N(4)-{beta-D-GlcNAc-(1->2)-[beta-D-GlcNAc-(1->4)]-alpha-D-Man-(1->3)-[beta-D-GlcNAc-(1->2)-alpha-D-Man-(1->6)]-beta-D-Man-(1->4)-beta-D-GlcNAc-(1->4)-beta-D-GlcNAc}-L-asparaginyl-[protein] + UDP-N-acetyl-alpha-D-glucosamine = N(4)-{beta-D-GlcNAc-(1->2)-[beta-D-GlcNAc-(1->4)]-alpha-D-Man-(1->3)-[beta-D-GlcNAc-(1->2)-[beta-D-GlcNAc-(1->6)]-alpha-D-Man-(1->6)]-beta-D-Man-(1->4)-beta-D-GlcNAc-(1->4)-beta-D-GlcNAc}-L-asparaginyl-[protein] + UDP + H(+) [RHEA:16921]
Member: dolichyl-phosphate-mannose--protein mannosyltransferase (EC 2.4.1.109). Genes: Pomt1 (CROSUL_R08333, A0A7K5HYJ5)
  a di-trans,poly-cis-dolichyl beta-D-mannosyl phosphate + L-seryl-[protein] = 3-O-(alpha-D-mannosyl)-L-seryl-[protein] + a di-trans,poly-cis-dolichyl phosphate + H(+) [RHEA:17377]
  a di-trans,poly-cis-dolichyl beta-D-mannosyl phosphate + L-threonyl-[protein] = 3-O-(alpha-D-mannosyl)-L-threonyl-[protein] + a di-trans,poly-cis-dolichyl phosphate + H(+) [RHEA:53396]
Member: N-acetyllactosamine synthase (EC 2.4.1.90). Genes: B4galt4 (CROSUL_R09793, A0A7K5HHG6), B4galt2 (CROSUL_R03450, A0A7K5HRJ2), B4galt1 (CROSUL_R10012, A0A7K5I002)
  N-acetyl-D-glucosamine + UDP-alpha-D-galactose = beta-D-galactosyl-(1->4)-N-acetyl-D-glucosamine + UDP + H(+) [RHEA:17745]
Member: N-acetyllactosamine synthase (EC 2.4.1.90); neolactotriaosylceramide beta-1,4-galactosyltransferase (EC 2.4.1.275); beta-N-acetylglucosaminylglycopeptide beta-1,4-galactosyltransferase (EC 2.4.1.38). Genes: B4galt3_0 (CROSUL_R05852, A0A7K5IAN6)
  N-acetyl-D-glucosamine + UDP-alpha-D-galactose = beta-D-galactosyl-(1->4)-N-acetyl-D-glucosamine + UDP + H(+) [RHEA:17745]
  a beta-D-GlcNAc-(1->3)-beta-D-Gal-(1->4)-beta-D-Glc-(1<->1)-Cer(d18:1(4E)) + UDP-alpha-D-galactose = a neolactoside nLc4Cer(d18:1(4E)) + UDP + H(+) [RHEA:31499]
  an N-acetyl-beta-D-glucosaminyl derivative + UDP-alpha-D-galactose = a beta-D-galactosyl-(1->4)-N-acetyl-beta-D-glucosaminyl derivative + UDP + H(+) [RHEA:22932]
  a neolactoside IV(3)-beta-GlcNAc-nLc4Cer + UDP-alpha-D-galactose = a neolactoside nLc6Cer + UDP + H(+) [RHEA:62548]
  a beta-D-glucosylceramide + UDP-alpha-D-galactose = a beta-D-galactosyl-(1->4)-beta-D-glucosyl-(1<->1)-ceramide + UDP + H(+) [RHEA:62552]
Member: dolichyl-phosphate beta-D-mannosyltransferase (EC 2.4.1.83). Genes: Dpm1 (CROSUL_R12281, A0A7K5HVQ6)
  a di-trans,poly-cis-dolichyl phosphate + GDP-alpha-D-mannose = a di-trans,poly-cis-dolichyl beta-D-mannosyl phosphate + GDP [RHEA:21184]
Member: dolichyl-diphosphooligosaccharide--protein glycotransferase (EC 2.4.99.18). Genes: Stt3b (CROSUL_R09473, A0A7K5HF92), Stt3a (CROSUL_R04061, A0A7K5I777)
  a di-trans,poly-cis-dolichyl diphosphooligosaccharide + L-asparaginyl-[protein] = N(4)-(oligosaccharide-(1->4)-N-acetyl-beta-D-glucosaminyl-(1->4)-N-acetyl-beta-D-glucosaminyl)-L-asparaginyl-[protein] + a di-trans,poly-cis-dolichyl diphosphate + H(+) [RHEA:22980]
Member: galactosylgalactosylxylosylprotein 3-beta-glucuronosyltransferase (EC 2.4.1.135). Genes: B3gat2 (CROSUL_R07755, A0A7K5H8T4), B3gat1_0 (CROSUL_R06978, A0A7K5HHU8), B3gat1_1 (CROSUL_R05297, A0A7K5HV62)
  3-O-(beta-D-galactosyl-(1->3)-beta-D-galactosyl-(1->4)-beta-D-xylosyl)-L-seryl-[protein] + UDP-alpha-D-glucuronate = 3-O-(beta-D-GlcA-(1->3)-beta-D-Gal-(1->3)-beta-D-Gal-(1->4)-beta-D-Xyl)-L-seryl-[protein] + UDP + H(+) [RHEA:24168]
Member: GDP-Man:Man2GlcNAc2-PP-dolichol alpha-1,6-mannosyltransferase (EC 2.4.1.257); GDP-Man:Man1GlcNAc2-PP-dolichol alpha-1,3-mannosyltransferase (EC 2.4.1.132). Genes: Alg2 (CROSUL_R14933, A0A7K5I282)
  an alpha-D-Man-(1->3)-beta-D-Man-(1->4)-beta-D-GlcNAc-(1->4)-alpha-D-GlcNAc-diphospho-di-trans,poly-cis-dolichol + GDP-alpha-D-mannose = an alpha-D-Man-(1->3)-[alpha-D-Man-(1->6)]-beta-D-Man-(1->4)-beta-D-GlcNAc-(1->4)-alpha-D-GlcNAc-diphospho-di-trans,poly-cis-dolichol + GDP + H(+) [RHEA:29519]
  a beta-D-Man-(1->4)-beta-D-GlcNAc-(1->4)-alpha-D-GlcNAc-diphospho-di-trans,poly-cis-dolichol + GDP-alpha-D-mannose = an alpha-D-Man-(1->3)-beta-D-Man-(1->4)-beta-D-GlcNAc-(1->4)-alpha-D-GlcNAc-diphospho-di-trans,poly-cis-dolichol + GDP + H(+) [RHEA:29515]
Member: GDP-Man:Man3GlcNAc2-PP-dolichol alpha-1,2-mannosyltransferase (EC 2.4.1.131). Genes: Alg11 (CROSUL_R14023, A0A7K5HTM4)
  an alpha-D-Man-(1->3)-[alpha-D-Man-(1->6)]-beta-D-Man-(1->4)-beta-D-GlcNAc-(1->4)-alpha-D-GlcNAc-diphospho-di-trans,poly-cis-dolichol + 2 GDP-alpha-D-mannose = an alpha-D-Man-(1->2)-alpha-D-Man-(1->2)-alpha-D-Man-(1->3)-[alpha-D-Man-(1->6)]-beta-D-Man-(1->4)-beta-D-GlcNAc-(1->4)-alpha-D-GlcNAc-diphospho-di-trans,poly-cis-dolichol + 2 GDP + 2 H(+) [RHEA:29523]
Member: dolichyl-P-Man:Man5GlcNAc2-PP-dolichol alpha-1,3-mannosyltransferase (EC 2.4.1.258). Genes: Alg3 (CROSUL_R06066, A0A7K5H8M7)
  an alpha-D-Man-(1->2)-alpha-D-Man-(1->2)-alpha-D-Man-(1->3)-[alpha-D-Man-(1->6)]-beta-D-Man-(1->4)-beta-D-GlcNAc-(1->4)-alpha-D-GlcNAc-diphospho-di-trans,poly-cis-dolichol + a di-trans,poly-cis-dolichyl beta-D-mannosyl phosphate = an alpha-D-Man-(1->2)-alpha-D-Man-(1->2)-alpha-D-Man-(1->3)-[alpha-D-Man-(1->3)-alpha-D-Man-(1->6)]-beta-D-Man-(1->4)-beta-D-GlcNAc-(1->4)-alpha-D-GlcNAc-diphospho-di-trans,poly-cis-dolichol + a di-trans,poly-cis-dolichyl phosphate + H(+) [RHEA:29527]
Member: dolichyl-P-Man:Man7GlcNAc2-PP-dolichol alpha-1,6-mannosyltransferase (EC 2.4.1.260). Genes: Alg12 (CROSUL_R11837, A0A7K5HD03)
  an alpha-D-Man-(1->2)-alpha-D-Man-(1->2)-alpha-D-Man-(1->3)-[alpha-D-Man-(1->2)-alpha-D-Man-(1->3)-alpha-D-Man-(1->6)]-beta-D-Man-(1->4)-beta-D-GlcNAc-(1->4)-alpha-D-GlcNAc-diphospho-di-trans,poly-cis-dolichol + a di-trans,poly-cis-dolichyl beta-D-mannosyl phosphate = an alpha-D-Man-(1->2)-alpha-D-Man-(1->2)-alpha-D-Man-(1->3)-[alpha-D-Man-(1->2)-alpha-D-Man-(1->3)-[alpha-D-Man-(1->6)]-alpha-D-Man-(1->6)]-beta-D-Man-(1->4)-beta-D-GlcNAc-(1->4)-alpha-D-GlcNAc-diphospho-di-trans,poly-cis-dolichol + a di-trans,poly-cis-dolichyl phosphate + H(+) [RHEA:29535]
Member: dolichyl-P-Glc:Man9GlcNAc2-PP-dolichol alpha-1,3-glucosyltransferase (EC 2.4.1.267). Genes: Alg6 (CROSUL_R02019, A0A7K5HSG1)
  an alpha-D-Man-(1->2)-alpha-D-Man-(1->2)-alpha-D-Man-(1->3)-[alpha-D-Man-(1->2)-alpha-D-Man-(1->3)-[alpha-D-Man-(1->2)-alpha-D-Man-(1->6)]-alpha-D-Man-(1->6)]-beta-D-Man-(1->4)-beta-D-GlcNAc-(1->4)-alpha-D-GlcNAc-diphospho-di-trans,poly-cis-dolichol + a di-trans,poly-cis-dolichyl beta-D-glucosyl phosphate = an alpha-D-Glc-(1->3)-alpha-D-Man-(1->2)-alpha-D-Man-(1->2)-alpha-D-Man-(1->3)-[alpha-D-Man-(1->2)-alpha-D-Man-(1->3)-[alpha-D-Man-(1->2)-alpha-D-Man-(1->6)]-alpha-D-Man-(1->6)]-beta-D-Man-(1->4)-beta-D-GlcNAc-(1->4)-alpha-D-GlcNAc-diphospho-di-trans,poly-cis-dolichol + a di-trans,poly-cis-dolichyl phosphate + H(+) [RHEA:30635]
Member: glucosylceramide beta-1,4-galactosyltransferase (EC 2.4.1.274). Genes: B4galt6 (CROSUL_R09695, A0A7K5HHA9), B4galt5 (CROSUL_R02843, A0A7K5I403)
  a beta-D-glucosyl-(1<->1')-N-acylsphing-4-enine + UDP-alpha-D-galactose = a beta-D-Gal-(1->4)-beta-D-Glc-(1<->1)-Cer(d18:1(4E)) + UDP + H(+) [RHEA:31495]
Member: protein O-mannose beta-1,4-N-acetylglucosaminyltransferase (EC 2.4.1.312). Genes: Pomgnt2 (CROSUL_R14278, A0A7K5HW40)
  3-O-(alpha-D-mannosyl)-L-threonyl-[protein] + UDP-N-acetyl-alpha-D-glucosamine = 3-O-(N-acetyl-beta-D-glucosaminyl-(1->4)-alpha-D-mannosyl)-L-threonyl-[protein] + UDP + H(+) [RHEA:37663]
Member. Genes: B4gat1 (CROSUL_R07478, A0A7K5IAY5)
  3-O-[beta-D-Xyl-(1->4)-Rib-ol-P-Rib-ol-P-3-beta-D-GalNAc-(1->3)-beta-D-GlcNAc-(1->4)-(O-6-P-alpha-D-Man)]-Thr-[protein] + UDP-alpha-D-glucuronate = 3-O-[beta-D-GlcA-(1->3)-beta-D-Xyl-(1->4)-Rib-ol-P-Rib-ol-P-3-beta-D-GalNAc-(1->3)-beta-D-GlcNAc-(1->4)-(O-6-P-alpha-D-Man)]-Thr-[protein] + UDP + H(+) [RHEA:46860]
Member: polypeptide N-acetylgalactosaminyltransferase (EC 2.4.1.41). Genes: Galntl6 (CROSUL_R00488, A0A7K5HAH6), Galnt3 (CROSUL_R10411, A0A7K5HCK5), Galnt10 (CROSUL_R01568, A0A7K5HDG0), Galnt2 (CROSUL_R03849, A0A7K5HRG6), Galnt11 (CROSUL_R05819, A0A7K5HUM8), Galnt14 (CROSUL_R02799, A0A7K5I2S5), Galnt16 (CROSUL_R04301, A0A7K5I6K8)
  L-threonyl-[protein] + UDP-N-acetyl-alpha-D-galactosamine = a 3-O-[N-acetyl-alpha-D-galactosaminyl]-L-threonyl-[protein] + UDP + H(+) [RHEA:52424]
  L-seryl-[protein] + UDP-N-acetyl-alpha-D-galactosamine = a 3-O-[N-acetyl-alpha-D-galactosaminyl]-L-seryl-[protein] + UDP + H(+) [RHEA:23956]
Member: ditrans,polycis-polyprenyl diphosphate synthase [(2E,6E)-farnesyl diphosphate specific] (EC 2.5.1.87). Genes: Nus1 (CROSUL_R05679, A0A7K5HU03)
  n isopentenyl diphosphate + (2E,6E)-farnesyl diphosphate = a di-trans,poly-cis-polyprenyl diphosphate + n diphosphate [RHEA:53008]
Member. Genes: Pomgnt1 (CROSUL_R09701, A0A7K5HZY9)
  3-O-(alpha-D-mannosyl)-L-threonyl-[protein] + UDP-N-acetyl-alpha-D-glucosamine = 3-O-(N-acetyl-beta-D-glucosaminyl-(1->2)-alpha-D-mannosyl)-L-threonyl-[protein] + UDP + H(+) [RHEA:54128]
Member. Genes: Fut7 (CROSUL_R03099, A0A7K5H9Z2)
  an N-acetyl-alpha-neuraminyl-(2->3)-beta-D-galactosyl-(1->4)-N-acetyl-beta-D-glucosaminyl derivative + GDP-beta-L-fucose = an alpha-Neu5Ac-(2->3)-beta-D-Gal-(1->4)-[alpha-L-Fuc-(1->3)]-beta-D-GlcNAc derivative + GDP + H(+) [RHEA:56076]
Member: 4-galactosyl-N-acetylglucosaminide 3-alpha-L-fucosyltransferase (EC 2.4.1.152); 3-galactosyl-N-acetylglucosaminide 4-alpha-L-fucosyltransferase (EC 2.4.1.65). Genes: Fut6 (CROSUL_R10104, A0A7K5I5A9)
  an N-acetyl-alpha-neuraminyl-(2->3)-beta-D-galactosyl-(1->4)-N-acetyl-beta-D-glucosaminyl derivative + GDP-beta-L-fucose = an alpha-Neu5Ac-(2->3)-beta-D-Gal-(1->4)-[alpha-L-Fuc-(1->3)]-beta-D-GlcNAc derivative + GDP + H(+) [RHEA:56076]
  a beta-D-galactosyl-(1->4)-N-acetyl-beta-D-glucosaminyl derivative + GDP-beta-L-fucose = a beta-D-galactosyl-(1->4)-[alpha-L-fucosyl-(1->3)]-N-acetyl-beta-D-glucosaminyl derivative + GDP + H(+) [RHEA:14257]
  an alpha-Neu5Ac-(2->3)-beta-D-Gal-(1->4)-beta-D-GlcNAc-(1->3)-beta-D-Gal-(1->4)-[alpha-L-Fuc-(1->3)]-beta-D-GlcNAc derivative + GDP-beta-L-fucose = an alpha-Neu5Ac-(2->3)-beta-D-Gal-(1->4)-[alpha-L-Fuc-(1->3)]-beta-D-GlcNAc-(1->3)-beta-D-Gal-(1->4)-[alpha-L-Fuc-(1->3)]-beta-D-GlcNAc derivative + GDP + H(+) [RHEA:52864]
  beta-D-galactosyl-(1->4)-N-acetyl-D-glucosamine + GDP-beta-L-fucose = beta-D-galactosyl-(1->4)-[alpha-L-fucosyl-(1->3)]-N-acetyl-D-glucosamine + GDP + H(+) [RHEA:62824]
  a beta-D-galactosyl-(1->3)-N-acetyl-beta-D-glucosaminyl derivative + GDP-beta-L-fucose = a beta-D-galactosyl-(1->3)-[alpha-L-fucosyl-(1->4)]-N-acetyl-beta-D-glucosaminyl derivative + GDP + H(+) [RHEA:23628]
  an alpha-Neu5Ac-(2->3)-beta-D-Gal-(1->3)-D-GlcNAc derivative + GDP-beta-L-fucose = an alpha-Neu5Ac-(2->3)-beta-D-Gal-(1->3)-[alpha-L-Fuc-(1->4)]-beta-D-GlcNAc derivative + GDP + H(+) [RHEA:62904]
Member: 4-galactosyl-N-acetylglucosaminide 3-alpha-L-fucosyltransferase (EC 2.4.1.152). Genes: Fut9 (CROSUL_R14586, A0A7K5HNN5)
  an N-acetyl-alpha-neuraminyl-(2->3)-beta-D-galactosyl-(1->4)-N-acetyl-beta-D-glucosaminyl derivative + GDP-beta-L-fucose = an alpha-Neu5Ac-(2->3)-beta-D-Gal-(1->4)-[alpha-L-Fuc-(1->3)]-beta-D-GlcNAc derivative + GDP + H(+) [RHEA:56076]
  a beta-D-galactosyl-(1->4)-N-acetyl-beta-D-glucosaminyl derivative + GDP-beta-L-fucose = a beta-D-galactosyl-(1->4)-[alpha-L-fucosyl-(1->3)]-N-acetyl-beta-D-glucosaminyl derivative + GDP + H(+) [RHEA:14257]
  an alpha-Neu5Ac-(2->3)-beta-D-Gal-(1->4)-beta-D-GlcNAc-(1->3)-beta-D-Gal-(1->4)-beta-D-GlcNAc derivative + GDP-beta-L-fucose = an alpha-Neu5Ac-(2->3)-beta-D-Gal-(1->4)-beta-D-GlcNAc-(1->3)-beta-D-Gal-(1->4)-[alpha-L-Fuc-(1->3)]-beta-D-GlcNAc derivative + GDP + H(+) [RHEA:68044]
  a neolactoside nLc4Cer + GDP-beta-L-fucose = a neolactoside III(3)-alpha-Fuc-nLc4Cer + GDP + H(+) [RHEA:48376]
  alpha-N-glycoloylneuraminosyl-(2->3)-beta-D-galactosyl-(1->4)-N-acetyl-beta-D-glucosaminyl-(1->3)-beta-D-galactosyl-(1->4)-N-acetyl-beta-D-glucosaminyl-(1->3)-beta-D-galactosyl-(1->4)-beta-D-glucosyl-(1<->1')-ceramide + GDP-beta-L-fucose = alpha-N-glycoloylneuraminosyl-(2->3)-beta-D-galactosyl-(1->4)-N-acetyl-beta-D-glucosaminyl-(1->3)-beta-D-galactosyl-(1->4)-[alpha-L-fucosyl-(1->3)]-N-acetyl-beta-D-glucosaminyl-(1->3)-beta-D-galactosyl-(1->4)-beta-D-glucosyl-(1<->1')-ceramide + GDP + H(+) [RHEA:48388]
  alpha-D-galactosyl-(1->3)-beta-D-galactosyl-(1->4)-N-acetyl-beta-D-glucosaminyl-(1->3)-beta-D-galactosyl-(1->4)-beta-D-glucosyl-(1<->1')-ceramide + GDP-beta-L-fucose = a neolactoside IV(3)-alpha-Gal,III(3)-alpha-Fuc-nLc4Cer + GDP + H(+) [RHEA:48380]
  an alpha-L-Fuc-(1->2)-beta-D-Gal-(1->4)-beta-D-GlcNAc derivative + GDP-beta-L-fucose = an alpha-L-Fuc-(1->2)-beta-D-Gal-(1->4)-[alpha-L-Fuc-(1->3)]-beta-D-GlcNAc derivative + GDP + H(+) [RHEA:77191]
  beta-D-Gal-(1->4)-beta-D-GlcNAc-(1->3)-beta-D-Gal-(1->4)-D-Glc + GDP-beta-L-fucose = beta-D-Gal-(1->4)-[alpha-L-Fuc-(1->3)]-beta-D-GlcNAc-(1->3)-beta-D-Gal-(1->4)-D-Glc + GDP + H(+) [RHEA:77187]
Member. Genes: Uggt1 (CROSUL_R06079, A0A7K5H8J0)
  N(4)-(alpha-D-Man-(1->2)-alpha-D-Man-(1->2)-alpha-D-Man-(1->3)-[alpha-D-Man-(1->2)-alpha-D-Man-(1->3)-[alpha-D-Man-(1->2)-alpha-D-Man-(1->6)]-alpha-D-Man-(1->6)]-beta-D-Man-(1->4)-beta-D-GlcNAc-(1->4)-beta-D-GlcNAc)-L-asparaginyl-[protein] (N-glucan mannose isomer 9A1,2,3B1,2,3) + UDP-alpha-D-glucose = N(4)-(alpha-D-Glc-(1->3)-alpha-D-Man-(1->2)-alpha-D-Man-(1->2)-alpha-D-Man-(1->3)-[alpha-D-Man-(1->2)-alpha-D-Man-(1->3)-[alpha-D-Man-(1->2)-alpha-D-Man-(1->6)]-alpha-D-Man-(1->6)]-beta-D-Man-(1->4)-beta-D-GlcNAc-(1->4)-beta-D-GlcNAc)-L-asparaginyl-[protein] + UDP + H(+) [RHEA:61304]
Member: peptide-O-fucosyltransferase (EC 2.4.1.221). Genes: Pofut1 (CROSUL_R04648, A0A7K5HNR5), Fut10 (CROSUL_R12815, A0A7K5HZE0)
  L-threonyl-[protein] + GDP-beta-L-fucose = 3-O-(alpha-L-fucosyl)-L-threonyl-[protein] + GDP + H(+) [RHEA:70491]
  L-seryl-[protein] + GDP-beta-L-fucose = 3-O-(alpha-L-fucosyl)-L-seryl-[protein] + GDP + H(+) [RHEA:63644]
Member: polyprenal reductase (EC 1.3.1.94); 3-oxo-5alpha-steroid 4-dehydrogenase (NADP(+)) (EC 1.3.1.22). Genes: Srd5a3 (CROSUL_R00116, A0A7K5H9G4)
  a di-trans,poly-cis-dolichal + NADP(+) = a di-trans,poly-cis-polyprenal + NADPH + H(+) [RHEA:80727]
  a 3-oxo-5alpha-steroid + NADP(+) = a 3-oxo-Delta(4)-steroid + NADPH + H(+) [RHEA:54384]
  17beta-hydroxy-5alpha-androstan-3-one + NADP(+) = testosterone + NADPH + H(+) [RHEA:50820]
  androst-4-ene-3,17-dione + NADPH + H(+) = 5alpha-androstan-3,17-dione + NADP(+) [RHEA:50816]
Other members. Genes: Tusc3 (CROSUL_R00113, A0A7K5H9W8), Galnt7 (CROSUL_R00491, A0A7K5HAL5), Ext1 (CROSUL_R09316, A0A7K5HB73), Galnt17 (CROSUL_R03254, A0A7K5HCD1), Tmtc2 (CROSUL_R02412, A0A7K5HFD1), Ostc (CROSUL_R06673, A0A7K5HK86), Tmtc4 (CROSUL_R12606, A0A7K5HLU0), Galnt1 (CROSUL_R06963, A0A7K5HMG9), Galnt4 (CROSUL_R14547, A0A7K5HMP0), Alg8 (CROSUL_R05538, A0A7K5HP85), Dpm2 (CROSUL_R09183, A0A7K5HSI4), Alg9 (CROSUL_R12504, A0A7K5HWU5), Galnt13 (CROSUL_R09749, A0A7K5I0N0), Rpn2 (CROSUL_R11101, A0A7K5I0S9), Tmtc3 (CROSUL_R02809, A0A7K5I2E1), Galnt9 (CROSUL_R13088, A0A7K5I2X9), Pomt2 (CROSUL_R13167, A0A7K5I357), Magt1 (CROSUL_R10179, A0A7K5I3R0), Ogt (CROSUL_R05446, A0A7K5I6B5), Rpn1 (CROSUL_R13148, A0A7K5I892), Dad1 (CROSUL_R07458, A0A7K5IA39), Dpm3 (CROSUL_R14622, A0A7K5ICL1)
